A KEGG organism pathway
Organism: Nonlabens marinus (Prokaryotes > Bacteria > Bacteroidota > Nonlabens)
Projected from a reference pathway through KEGG orthologs, so not all of it need apply to this organism.
Only part of this genome's gene assignments is listed here.

[Genes]
NMS_2665: acetyl-CoA C-acetyltransferase [K00626; EC 2.3.1.9]
NMS_1738: UDP-N-acetylglucosamine 2-epimerase (non-hydrolysing) [K01791; EC 5.1.3.14]
NMS_1814: glutamine synthetase [K01915; EC 6.3.1.2]
NMS_2714: polysaccharide biosynthesis/export protein [K01991]
NMS_2606: heme a synthase [K02259; EC 1.17.99.9]
NMS_1856: chromosomal replication initiator protein [K02313]
NMS_0519: RNA polymerase sigma-54 factor [K03092]
NMS_1261: nitrogen regulatory protein P-II 1 [K04751]
NMS_1153: two-component system, OmpR family, alkaline phosphatase synthesis response regulator PhoP [K07658]
NMS_2625: two-component system, NarL family, nitrate/nitrite response regulator NarL [K07684]
NMS_0179: cobalt-zinc-cadmium resistance protein CzcA [K07787]
NMS_1086: outer membrane efflux protein precursor [K12340]
NMS_1381: agglutination protein [K12340]
NMS_1718: tyrosine-protein kinase Wzc [K16692; EC 2.7.10.3]
NMS_2713: tyrosine-protein kinase Wzc [K16692; EC 2.7.10.3]
NMS_1855: low molecular weight protein-tyrosine phosphatase [K25307; EC 3.1.3.48]

This pathway is Two-component system - Nonlabens marinus.
KEGG pathway nmf02020
Class: Environmental Information Processing > Signal transduction

Two-component signal transduction systems enable bacteria to sense, respond, and adapt to changes in their environment or in their intracellular state. Each two-component system consists of a sensor protein-histidine kinase (HK) and a response regulator (RR). In the prototypical two-component pathway, the sensor HK phosphorylates its own conserved His residue in response to a signal(s) in the environment. Subsequently, the phosphoryl group of HK is transferred onto a specific Asp residue on the RR. The activated RR can then effect changes in cellular physiology, often by regulating gene expression. Two-component pathways thus often enable cells to sense and respond to stimuli by inducing changes in transcription.
